A KEGG organism pathway
Organism: Penaeus vannamei (Pacific white shrimp) (Eukaryotes > Animals > other Arthropods > Crustaceans)
Projected from a reference pathway through KEGG orthologs, so not all of it need apply to this organism.

[Interactions and regulation (reference wiring, genes placed by orthology)]
  LanA/LanB2 activates 113804348 [ITGB1]/113819144 [ITGB1]/113830322 [ITGB1].
  113807987 [COL2A]/138864402 [COL4A]/113824982 [COL9A] activates 113804348 [ITGB1]/113819144 [ITGB1]/113830322 [ITGB1].
  LanA/LanB2 activates 113804348 [ITGB1]/113819144 [ITGB1]/113830322 [ITGB1].
  113807987 [COL2A]/138864402 [COL4A]/113824982 [COL9A] activates 113804348 [ITGB1]/113819144 [ITGB1]/113830322 [ITGB1].
  LanA/LanB2 activates 113804348 [ITGB1]/113819144 [ITGB1]/113830322 [ITGB1].
  Tsp group (Tsp, 113803247 [THBS2S], 113813765 [THBS2S], 113823139 [THBS2S], 113824160 [THBS2S], 113824179 [THBS2S], 113825377 [THBS2S], 113830308 [THBS2S]) activates 113804348 [ITGB1]/113819144 [ITGB1]/113830322 [ITGB1].
  LanA/LanB2 activates 113804348 [ITGB1]/113819144 [ITGB1]/113830322 [ITGB1].
  Tsp group activates 113804348 [ITGB1]/113819144 [ITGB1]/113830322 [ITGB1].
  113807987 [COL2A]/138864402 [COL4A]/113824982 [COL9A] activates 113804348 [ITGB1]/113819144 [ITGB1]/113830322 [ITGB1].
  113807987 [COL2A]/138864402 [COL4A]/113824982 [COL9A] activates 113804348 [ITGB1]/113819144 [ITGB1]/113830322 [ITGB1].
  LanA/LanB2 activates 113804348 [ITGB1]/113819144 [ITGB1]/113830322 [ITGB1].
  Tsp group activates 113804348 [ITGB1]/113819144 [ITGB1]/113830322 [ITGB1].
  113810593 [FRAS1] activates the complex of 113821319 [ITGA8] + 113804348 [ITGB1]/113819144 [ITGB1]/113830322 [ITGB1].
  Tsp group activates 113815644 [ITGA2B].
  LanA group (Tsp, LanA, LanB2, 113807987 [COL2A], 138864402 [COL4A], 113824982 [COL9A], 113803247 [THBS2S], 113813765 [THBS2S], 113823139 [THBS2S], 113824160 [THBS2S], 113824179 [THBS2S], 113825377 [THBS2S], 113830308 [THBS2S], 113810593 [FRAS1]) activates the complex of 113804348 [ITGB1]/113819144 [ITGB1]/113830322 [ITGB1] + 113815644 [ITGA2B]/113821319 [ITGA8].
  The complex of 113804348 [ITGB1]/113819144 [ITGB1]/113830322 [ITGB1] + 113815644 [ITGA2B]/113821319 [ITGA8] activates jbug/cher, rhea, Pax, 113813700 [FERMT2], the complex of parvin + stck + Ilk and 113803399 [SRC]/113809176 [SRC].
  Pax activates 113803353 [ACTB_G1] group (113803353 [ACTB_G1], 113803357 [ACTB_G1], 113803358 [ACTB_G1], 113807592 [ACTB_G1], 113807593 [ACTB_G1], 113808947 [ACTB_G1], 113811028 [ACTB_G1], 113811029 [ACTB_G1], 113813020 [ACTB_G1], 113813021 [ACTB_G1], 113813026 [ACTB_G1], 113813111 [ACTB_G1], 113813123 [ACTB_G1], 113813130 [ACTB_G1], 113813140 [ACTB_G1], 113813151 [ACTB_G1], 113813172 [ACTB_G1], 113813180 [ACTB_G1], 113813191 [ACTB_G1], 113815114 [ACTB_G1], 113815115 [ACTB_G1], 113815116 [ACTB_G1], 113815117 [ACTB_G1], 113815118 [ACTB_G1], 113815119 [ACTB_G1], 113815120 [ACTB_G1], 113815121 [ACTB_G1], 113815123 [ACTB_G1], 113815124 [ACTB_G1], 113815125 [ACTB_G1], 113815126 [ACTB_G1], 113815127 [ACTB_G1], 113815128 [ACTB_G1], 113815129 [ACTB_G1], 113815131 [ACTB_G1], 113815132 [ACTB_G1], 113815133 [ACTB_G1], 113815135 [ACTB_G1], 113815136 [ACTB_G1], 113815137 [ACTB_G1], 113815141 [ACTB_G1], 113815143 [ACTB_G1], 113815145 [ACTB_G1], 113815146 [ACTB_G1], 113815147 [ACTB_G1], 113815148 [ACTB_G1], 113815149 [ACTB_G1], 113815150 [ACTB_G1], 113815153 [ACTB_G1], 113815154 [ACTB_G1], 113815155 [ACTB_G1], 113815156 [ACTB_G1], 113815157 [ACTB_G1], 113816161 [ACTB_G1], 113818739 [ACTB_G1], 113819236 [ACTB_G1], 113819243 [ACTB_G1], 113819245 [ACTB_G1], 113819250 [ACTB_G1], 113819251 [ACTB_G1], 113819252 [ACTB_G1], 113819253 [ACTB_G1], 113819257 [ACTB_G1], 113819261 [ACTB_G1], 113819271 [ACTB_G1], 113828166 [ACTB_G1], 138859165 [ACTB_G1], 138859789 [ACTB_G1], 138859790 [ACTB_G1], 138859793 [ACTB_G1], 138859800 [ACTB_G1]).
  rhea activates 113803353 [ACTB_G1] group.
  jbug/cher activates 113803353 [ACTB_G1] group.
  The complex of parvin + stck + Ilk activates 113803353 [ACTB_G1] group.
  113803399 [SRC]/113809176 [SRC] activates Pi3K21B/Pi3K92E/113818252 [PIK3CA_B_D].
  Pi3K21B/Pi3K92E/113818252 [PIK3CA_B_D] indirectly activates Akt.
  Akt activates mTor by phosphorylation.
  Ilk inhibits sgg by phosphorylation.
  Ilk activates Akt by phosphorylation.
  sgg inhibits arm by phosphorylation.
  arm indirectly activates 113814652 [CCND2]/113821812 [CCND2].
  113811220 [RAC1] indirectly activates 113803353 [ACTB_G1] group.
  Cdc42 indirectly activates 113803353 [ACTB_G1] group.
  Egfr group (Egfr, 113823280 [EGFR], 113804259 [FLT1], 113829361 [FLT1]) binds dock.
  dock binds stck.

[Genes]
  113807987: collagen alpha-1(II) chain [K19719]
  138864402: collagen alpha-5(IV) chain-like [K06237]
  113824982: collagen alpha-1(IX) chain-like isoform X1 [K08131]
  LanA (113802906): laminin subunit alpha isoform X1 [K06240]
  LanB2 (113814443): laminin subunit gamma-1 isoform X1 [K05635]
  113804348: integrin beta-PS isoform X1 [K05719]
  113819144: integrin beta-PS-like [K05719]
  113830322: integrin beta-PS isoform X1 [K05719]
  113803247: cartilage oligomeric matrix protein-like [K04659]
  113813765: cartilage oligomeric matrix protein-like isoform X1 [K04659]
  Tsp (113823118): cartilage oligomeric matrix protein isoform X1 [K04659]
  113823139: thrombospondin-1-like [K04659]
  113824160: cartilage oligomeric matrix protein [K04659]
  113824179: cartilage oligomeric matrix protein-like [K04659]
  113825377: cartilage oligomeric matrix protein isoform X3 [K04659]
  113830308: cartilage oligomeric matrix protein [K04659]
  113810593: extracellular matrix organizing protein FRAS1 [K23379]
  113821319: integrin alpha-PS2 isoform X1 [K06584]
  113815644: integrin alpha-5 [K06476]
  jbug (113803313): filamin-A isoform X1 [K04437]
  cher (113828411): filamin-A isoform X1 [K04437]
  rhea (113821004): talin-2 [K06271]
  Pax (113799969): LIM domain-binding protein 3 isoform X1 [K05760]
  113813700: unc-112-related protein isoform X1 [K17083]
  parvin (113806735): beta-parvin isoform X1 [K06275]
  Ilk (113807347): integrin-linked protein kinase homolog pat-4 [K06272; EC 2.7.11.1]
  stck (113799973): LIM and senescent cell antigen-like-containing domain protein 1 [K23354]
  113803353: actin-3, muscle-specific [K05692]
  113803357: actin-3, muscle-specific-like [K05692]
  113803358: actin-3, muscle-specific [K05692]
  113807592: actin-2, muscle-specific [K05692]
  113807593: actin-2 [K05692]
  113808947: actin, cytoplasmic A3a-like [K05692]
  113811028: actin-2, muscle-specific [K05692]
  113811029: actin-3, muscle-specific [K05692]
  113813020: actin, cytoplasmic 1 [K05692]
  113813021: actin, cytoplasmic A3a [K05692]
  113813026: actin-5C [K05692]
  113813111: actin-2, muscle-specific [K05692]
  113813123: actin, muscle [K05692]
  113813130: actin, muscle [K05692]
  113813140: actin, muscle [K05692]
  113813151: actin-5, muscle-specific [K05692]
  113813172: actin-2, muscle-specific [K05692]
  113813180: actin-2, muscle-specific-like [K05692]
  113813191: actin, muscle [K05692]
  113815114: actin, muscle [K05692]
  113815115: actin-2, muscle-specific [K05692]
  113815116: actin-3, muscle-specific [K05692]
  113815117: actin, muscle-like [K05692]
  113815118: actin, muscle [K05692]
  113815119: actin, muscle [K05692]
  113815120: actin, muscle [K05692]
  113815121: actin, muscle isoform X2 [K05692]
  113815123: actin-3, muscle-specific [K05692]
  113815124: actin, muscle [K05692]
  113815125: actin-3, muscle-specific [K05692]
  113815126: actin-57B [K05692]
  113815127: actin, muscle [K05692]
  113815128: actin-57B-like [K05692]
  113815129: actin-2, muscle-specific [K05692]
  113815131: actin-5, muscle-specific-like [K05692]
  113815132: actin, muscle [K05692]
  113815133: actin, muscle [K05692]
  113815135: actin, muscle-type A2 [K05692]
  113815136: actin-2, muscle-specific [K05692]
  113815137: actin, muscle [K05692]
  113815141: actin, alpha skeletal muscle-like [K05692]
  113815143: actin-2, muscle-specific-like [K05692]
  113815145: actin, alpha skeletal muscle-like [K05692]
  113815146: actin, alpha skeletal muscle [K05692]
  113815147: actin, alpha skeletal muscle [K05692]
  113815148: actin-2, muscle-specific-like [K05692]
  113815149: actin, alpha cardiac muscle 2 [K05692]
  113815150: actin-2, muscle-specific [K05692]
  113815153: actin-2, muscle-specific-like [K05692]
  113815154: actin-2, muscle-specific-like [K05692]
  113815155: actin-2, muscle-specific [K05692]
  113815156: actin-2, muscle-specific [K05692]
  113815157: actin-2, muscle-specific [K05692]
  113816161: actin-3, muscle-specific [K05692]
  113818739: actin-3, muscle-specific [K05692]
  113819236: actin-57B [K05692]
  113819243: actin-2, muscle-specific [K05692]
  113819245: actin-2, muscle-specific [K05692]
  113819250: actin-2, muscle-specific-like [K05692]
  113819251: actin-2, muscle-specific-like [K05692]
  113819252: actin-2, muscle-specific [K05692]
  113819253: actin, muscle-like [K05692]
  113819257: actin-2, muscle-specific [K05692]
  113819261: actin, muscle-like [K05692]
  113819271: actin, muscle [K05692]
  113828166: actin-3, muscle-specific [K05692]
  138859165: actin, muscle-like [K05692]
  138859789: actin, alpha cardiac muscle 2-like [K05692]
  138859790: actin-2, muscle-specific-like [K05692]
  138859793: actin, muscle-like [K05692]
  138859800: actin, muscle-like [K05692]
  113811220: ras-related C3 botulinum toxin substrate 1 [K04392]
  Cdc42 (113805842): cdc42 homolog [K04393]
  sgg (113810832): glycogen synthase kinase-3 beta isoform X1 [K03083; EC 2.7.11.26]
  arm (113818946): armadillo segment polarity protein isoform X1 [K02105]
  113814652: G1/S-specific cyclin-D1 [K10151]
  113821812: G1/S-specific cyclin-D2 [K10151]
  Akt (113812859): RAC-alpha serine/threonine-protein kinase isoform X1 [K04456; EC 2.7.11.1]
  mTor (113820097): serine/threonine-protein kinase mTOR isoform X1 [K07203; EC 2.7.11.1]
  113803399: tyrosine-protein kinase Src64B-like [K05704; EC 2.7.10.2]
  113809176: tyrosine-protein kinase Src64B [K05704; EC 2.7.10.2]
  Pi3K92E (113812601): phosphatidylinositol 4,5-bisphosphate 3-kinase catalytic subunit delta isoform isoform X1 [K00922; EC 2.7.1.153]
  113818252: LOW QUALITY PROTEIN: phosphatidylinositol 4,5-bisphosphate 3-kinase catalytic subunit alpha isoform [K00922; EC 2.7.1.153]
  Pi3K21B (113810630): phosphatidylinositol 3-kinase regulatory subunit alpha isoform X1 [K02649]
  113823280: epidermal growth factor receptor [K04361; EC 2.7.10.1]
  Egfr (113828952): epidermal growth factor receptor isoform X1 [K04361; EC 2.7.10.1]
  113804259: vascular endothelial growth factor receptor 1 isoform X1 [K05096; EC 2.7.10.1]
  113829361: vascular endothelial growth factor receptor 3 isoform X2 [K05096; EC 2.7.10.1]
  dock (113803558): SH2/SH3 adapter protein dreadlocks isoform X1 [K19862]

The pathway described above: Integrin signaling - Penaeus vannamei (Pacific white shrimp)
KEGG pathway pvm04518
